Glycerol degradation via glycerol kinase pathway in Filobacillus milosensis

Class: Polyol metabolism. Proteins placed by automatic annotation (unreviewed entries).

Sub-pathway: sn-glycerol 3-phosphate from glycerol
Step 1 of 1: glycerol kinase (EC 2.7.1.30). Genes: glpK (E3U55_02275, A0A4Y8IRK1)
  glycerol + ATP = sn-glycerol 3-phosphate + ADP + H(+) [RHEA:21644]

Sub-pathway: glycerone phosphate from sn-glycerol 3-phosphate (anaerobic route)
Step 1 of 1: glycerol-3-phosphate dehydrogenase (EC 1.1.5.3). Genes: E3U55_02270 (A0A4Y8ITU5)
  a quinone + sn-glycerol 3-phosphate = dihydroxyacetone phosphate + a quinol [RHEA:18977]
